MapMan bin: DNA damage response > DNA-protein crosslink (DPC) repair > tyrosyl-DNA phosphodiesterase (TDP1)
Species: Solanum tuberosum
Database: MapMan bin assignment (PLAZA 5.0)
Identifier: 14.10.1
Parent bin: DNA damage response > DNA-protein crosslink (DPC) repair

Genes assigned to this bin (1):
- PGSC0003DMG400024073
